Cell cycle organisation > cell cycle control > cyclin-dependent regulation > cyclin activities > cyclin (SDS)
Digitaria exilis, MapMan bin assignment (PLAZA 5.0)

Identifier: 13.1.1.1.11
Parent bin: Cell cycle organisation > cell cycle control > cyclin-dependent regulation > cyclin activities

Genes assigned to this bin (2):
- Dexi9A01G0042470
- Dexi9B01G0041590
